# Protein translocation > mitochondrion > inner mitochondrion membrane TIM translocation system > phosphatase component Tim50

Organism: Miscanthus sinensis
Source: MapMan bin assignment (PLAZA 5.0)

Genes assigned to this bin (3):
- Misin05G279300
- Misin17G201900
- Misin06G270500

Identifier: 23.2.3.7
Parent bin: Protein translocation > mitochondrion > inner mitochondrion membrane TIM translocation system
